A KEGG organism pathway
Organism: Clostridium carboxidivorans (Prokaryotes > Bacteria > Clostridia > Clostridium)
Projected from a reference pathway through KEGG orthologs, so not all of it need apply to this organism.

## Genes
* fliE (Ccar_25205): flagellar hook-basal body protein FliE [K02408]
* Ccar_25210: flagellar M-ring protein FliF [K02409]
* Ccar_25215: flagellar motor switch protein FliG [K02410]
* Ccar_25220: flagellar assembly protein FliH [K02411]
* Ccar_25225: ATP synthase [K02412; EC 7.4.2.8]
* Ccar_25230: flagellar biosynthesis protein FliJ [K02413]
* Ccar_25235: flagellar hook-length control protein [K02414]
* Ccar_25260: flagellar basal body protein FliL [K02415]
* Ccar_24985: flagellar motor switch protein FliM [K02416]
* Ccar_24990: flagellar motor switch protein [K02417]
* Ccar_25265: flagellar biosynthesis protein FliZ [K02418]
* Ccar_25270: flagellar biosynthesis protein flip [K02419]
* Ccar_25275: flagellar biosynthesis protein FliQ [K02420]
* flhA (Ccar_25285): flagellar biosynthesis protein FlhA [K02400]
* Ccar_25280: flagellar biosynthesis protein FlhB [K13820]
* flgB (Ccar_25195): flagellar basal body rod protein FlgB [K02387]
* Ccar_25200: flagellar basal-body rod protein FlgC [K02388]
* Ccar_25240: flagellar hook capping protein [K02389]
* Ccar_25250: flagellar hook protein FlgE [K02390]
* flgG (Ccar_25315): flagellar basal body rod protein FlgG [K02391]
* flgG (Ccar_25320): flagellar basal body rod protein FlgG [K02392]
* Ccar_25005: flagellar hook protein FlgK [K02396]
* Ccar_25010: flagellar hook protein [K02397]
* Ccar_25055: flagellin [K02406]
* Ccar_25190: flagellin [K02406]
* Ccar_01095: flagellar hook protein [K02407]
* Ccar_25035: flagellar biosynthesis protein FliS [K02422]
* Ccar_25050: hypothetical protein [K02423]
* Ccar_21150: flagellar motor protein MotA [K02556]
* Ccar_24995: flagellar biosynthesis anti-sigma factor FlgM [K02398]
* Ccar_23705: RNA polymerase sigma factor RpoD [K03086]
* Ccar_22195: RNA polymerase sigma54 factor [K03092]
* Ccar_25305: RNA polymerase sigma factor [K02405]

This pathway is Flagellar assembly - Clostridium carboxidivorans.
KEGG pathway cck02040
Class: Cellular Processes > Cell motility
